Transport, extracellular in Sanguibacteroides justesenii OUH 308042
Subsystem of EMBL GEMs Sanguibacteroides justesenii OUH 308042, a genome-scale metabolic model of Sanguibacteroides justesenii OUH 308042. It holds 36 reactions and 17 genes.
The model file names no subsystems; reactions are grouped by the subsystem or pathway that their identifiers have in BiGG, VMH, KEGG or MetaCyc, so a group may be only a fragment of its pathway.

1. Acetoacetate transport via proton symport (ACACt2)
   Acetoacetate [extracellular space] + H+ [extracellular space] <-> Acetoacetate [cytosol] + H+ [cytosol]

2. Acetaldehyde reversible transport (ACALDt)
   Acetaldehyde [extracellular space] <-> Acetaldehyde [cytosol]
   Genes: none (spontaneous)

3. Adenine transport in via proton symport (ADEt2)
   Adenine [extracellular space] + H+ [extracellular space] -> Adenine [cytosol] + H+ [cytosol]
   Genes: WP_041503616.1

4. L alanine reversible transport via proton symport (ALAt2r)
   L-Alanine [extracellular space] + H+ [extracellular space] <-> L-Alanine [cytosol] + H+ [cytosol]
   Genes: WP_041504951.1

5. ARGtiDF (ARGt5r)
   L-Arginine [extracellular space] <-> L-Arginine [cytosol]

6. L-asparate transport via proton symport (3 H) (ASPt2_3)
   L-Aspartate [extracellular space] + 3 H+ [extracellular space] -> L-Aspartate [cytosol] + 3 H+ [cytosol]
   Genes: WP_041504044.1

7. Choline transport via proton symport (CHLt2)
   Choline [extracellular space] + H+ [extracellular space] <-> Choline [cytosol] + H+ [cytosol]

8. CO2 transporter via diffusion (CO2t)
   CO2 [extracellular space] <-> CO2 [cytosol]
   Genes: none (spontaneous)

9. Deoxyadenosine transport in via proton symport (DADNt2)
   Deoxyadenosine [extracellular space] + H+ [extracellular space] -> Deoxyadenosine [cytosol] + H+ [cytosol]
   Genes: WP_082027515.1

10. Deoxycytidine transport in via proton symport (DCYTt2)
   Deoxycytidine [extracellular space] + H+ [extracellular space] -> Deoxycytidine [cytosol] + H+ [cytosol]
   Genes: WP_082027515.1

11. D lactate transport via proton symport (D_LACt2)
   H+ [extracellular space] + D-Lactate [extracellular space] <-> H+ [cytosol] + D-Lactate [cytosol]
   Genes: WP_041505606.1

12. Deoxyribose transport via ABC system (DRIBabc)
   ATP [cytosol] + H2O [cytosol] + Deoxyribose [extracellular space] -> ADP [cytosol] + H+ [cytosol] + Phosphate [cytosol] + Deoxyribose [cytosol]

13. Deoxyuridine transport in via proton symport (DURIt2)
   Deoxyuridine [extracellular space] + H+ [extracellular space] -> Deoxyuridine [cytosol] + H+ [cytosol]
   Genes: WP_082027515.1

14. Ethanolamine transport via diffusion  extracellular (ETHAt)
   Ethanolamine [extracellular space] <-> Ethanolamine [cytosol]

15. L-fucose transport via proton symport (FUCt)
   L-Fucose [extracellular space] + H+ [extracellular space] <-> L-Fucose [cytosol] + H+ [cytosol]
   Genes: WP_041504013.1

16. Fumarate transport via proton symport (3 H) (FUMt2_3)
   Fumarate [extracellular space] + 3 H+ [extracellular space] -> Fumarate [cytosol] + 3 H+ [cytosol]
   Genes: WP_041504044.1

17. D-glucose transport in via proton symport (GLCt2)
   D-Glucose [extracellular space] + H+ [extracellular space] -> D-Glucose [cytosol] + H+ [cytosol]
   Genes: WP_041504013.1

18. Glyceraldehyde facilitated diffusion (GLYALDt)
   D-Glyceraldehyde [extracellular space] <-> D-Glyceraldehyde [cytosol]
   Genes: WP_041503206.1

19. Glycolate transport via proton symport, reversible (GLYCLTt2r)
   Glycolate [extracellular space] + H+ [extracellular space] <-> Glycolate [cytosol] + H+ [cytosol]

20. Glycerol transport via channel (GLYCt)
   Glycerol [cytosol] <-> Glycerol [extracellular space]
   Genes: WP_041503206.1

21. Guanine reversible transport via proton symport (GUAt2r)
   Guanine [extracellular space] + H+ [extracellular space] -> Guanine [cytosol] + H+ [cytosol]
   Genes: WP_041503616.1 or WP_041504356.1

22. H2O transport via diffusion (H2Ot)
   H2O [extracellular space] <-> H2O [cytosol]
   Genes: WP_041503455.1 (can also be spontaneous)

23. H2St
   Hydrogen sulfide [extracellular space] <-> Hydrogen sulfide [cytosol]
   Genes: none (spontaneous)

24. Hypoxanthine reversible transport via proton symport (HXANt2r)
   H+ [extracellular space] + Hypoxanthine [extracellular space] -> H+ [cytosol] + Hypoxanthine [cytosol]
   Genes: WP_041504356.1

25. Potassium reversible transport  via proton symport (Kt2r)
   H+ [extracellular space] + Potassium [extracellular space] -> H+ [cytosol] + Potassium [cytosol]
   Genes: WP_041503353.1 or WP_041504505.1 or WP_041504761.1

26. Malate transport via proton symport (3 H) (MALt2_3)
   3 H+ [extracellular space] + L-Malate [extracellular space] -> 3 H+ [cytosol] + L-Malate [cytosol]
   Genes: WP_041504044.1

27. L methionine reversible transport via proton symport (METt2r)
   H+ [extracellular space] + L-Methionine [extracellular space] <-> H+ [cytosol] + L-Methionine [cytosol]

28. Sodium proton antiporter  HNA is 11 (NAt3_1)
   Sodium [cytosol] + H+ [extracellular space] -> H+ [cytosol] + Sodium [extracellular space]
   Genes: WP_041504382.1 or WP_041505219.1

29. Ammonia reversible transport (NH4t)
   Ammonium [extracellular space] <-> Ammonium [cytosol]
   Genes: none (spontaneous)

30. NMN permease (NMNP)
   NMN [extracellular space] -> NMN [cytosol]
   Genes: WP_041504883.1

31. O2 transport  diffusion (O2t)
   O2 [extracellular space] <-> O2 [cytosol]
   Genes: none (spontaneous)

32. Phosphate reversible transport via symport (PIt2r)
   H+ [extracellular space] + Phosphate [extracellular space] <-> H+ [cytosol] + Phosphate [cytosol]
   Genes: WP_041504198.1 or WP_041504503.1

33. Pyridoxine transport via diffusion (PYDXNtr)
   Pyridoxine [extracellular space] <-> Pyridoxine [cytosol]

34. Succintate transport via proton symport (3 H) (SUCCt2_3)
   3 H+ [extracellular space] + Succinate [extracellular space] -> 3 H+ [cytosol] + Succinate [cytosol]
   Genes: WP_041504044.1

35. Urea transport via facilitate diffusion (UREAt)
   Urea [extracellular space] <-> Urea [cytosol]
   Genes: WP_041503206.1

36. Uridine transport in via proton symport (URIt2)
   H+ [extracellular space] + Uridine [extracellular space] -> H+ [cytosol] + Uridine [cytosol]
   Genes: WP_082027515.1